16bestgem Desmarestia herbacea MALE: UDP-N-acetyl-D-galactosamine biosynthesis II
Organism: Desmarestia herbacea
4 reactions and 19 genes.

1. ATP:D-glucose 6-phosphotransferase (GLUCOKIN-RXN)
   D-glucopyranose + ATP -> D-glucopyranose 6-phosphate + ADP + H+  (cytosol)
   Genes: (D_herbacea_M_contig64_13695_1) or (D_herbacea_M_contig7_14202_1) or (D_herbacea_M_contig27_7281_1) or (D_herbacea_M_contig9_15674_1) or (D_herbacea_M_contig91_15819_1) or (D_herbacea_M_contig38_9712_1)

2. beta-D-Glucose 6-phosphate ketol-isomerase (PGLUCISOM-RXN)
   α-D-glucose 6-phosphate <-> β-D-fructofuranose 6-phosphate  (cytosol)
   Genes: (D_herbacea_M_contig42_10609_1) or (D_herbacea_M_contig355_9269_1) or (D_herbacea_M_contig58_13035_1) or (D_herbacea_M_contig42_10609_1 and D_herbacea_M_contig355_9269_1) or (D_herbacea_M_contig51_12095_1)

3. N-Acetyl-D-glucosamine 1-phosphate 1,6-phosphomutase (PHOSACETYLGLUCOSAMINEMUT-RXN)
   N-acetyl-D-glucosamine 6-phosphate <-> N-acetyl-α-D-glucosamine 1-phosphate  (cytosol)
   Genes: (D_herbacea_M_contig109_827_1) or (D_herbacea_M_contig55_12660_1) or (D_herbacea_M_contig18_4251_1)

4. UTP:N-acetyl-alpha-D-glucosamine-1-phosphate uridylyltransferase (NAG1P-URIDYLTRANS-RXN)
   UTP + N-acetyl-α-D-glucosamine 1-phosphate + H+ -> UDP-N-acetyl-α-D-glucosamine + diphosphate  (cytosol)
   Genes: (D_herbacea_M_contig114_1221_1) or (D_herbacea_M_contig68_13980_1) or (D_herbacea_M_contig15_2840_1) or (D_herbacea_M_contig86_15427_1) or (D_herbacea_M_contig405_10357_1) or (D_herbacea_M_contig68_13980_1 and D_herbacea_M_contig114_1221_1) or (D_herbacea_M_contig53_12342_1)